# Vesicle trafficking > post-Golgi trafficking > target membrane fusion > membrane fusion complexes > Qb-type SNARE components

Organism: Coffea canephora
Source: MapMan bin assignment (PLAZA 5.0)

Vesicle trafficking > post-Golgi trafficking > target membrane fusion > membrane fusion complexes > Qb-type SNARE components > VTI-group component (3):
Cc04_g14980, Cc07_g03640, Cc11_g12620

Vesicle trafficking > post-Golgi trafficking > target membrane fusion > membrane fusion complexes > Qb-type SNARE components > membrin-group component (1):
- Cc03_g11050

Vesicle trafficking > post-Golgi trafficking > target membrane fusion > membrane fusion complexes > Qb-type SNARE components > GOS-group component (2):
Cc00_g13820, Cc08_g00070

Vesicle trafficking > post-Golgi trafficking > target membrane fusion > membrane fusion complexes > Qb-type SNARE components > NPSN-group component (2):
- Cc03_g00180
- Cc08_g01500

Vesicle trafficking > post-Golgi trafficking > target membrane fusion > membrane fusion complexes > Qb-type SNARE components > Sec20-group component (1):
Cc03_g06480

Identifier: 22.3.5.1.2
Parent bin: Vesicle trafficking > post-Golgi trafficking > target membrane fusion > membrane fusion complexes
Child terms with annotated genes: Vesicle trafficking > post-Golgi trafficking > target membrane fusion > membrane fusion complexes > Qb-type SNARE components > VTI-group component (3); Vesicle trafficking > post-Golgi trafficking > target membrane fusion > membrane fusion complexes > Qb-type SNARE components > membrin-group component (1); Vesicle trafficking > post-Golgi trafficking > target membrane fusion > membrane fusion complexes > Qb-type SNARE components > GOS-group component (2); Vesicle trafficking > post-Golgi trafficking > target membrane fusion > membrane fusion complexes > Qb-type SNARE components > NPSN-group component (2); Vesicle trafficking > post-Golgi trafficking > target membrane fusion > membrane fusion complexes > Qb-type SNARE components > Sec20-group component (1)
